Organism: Rickettsia asiatica. Proteins placed by automatic annotation (unreviewed entries).

Sub-pathway: CoA from (R)-pantothenate
Step 5 of 5: dephospho-CoA kinase (EC 2.7.1.24). Genes: coaE (RAS_12950, A0A510G8S3)
  3'-dephospho-CoA + ATP = ADP + CoA + H(+) [RHEA:18245]

Pathway: coenzyme A biosynthesis (cofactor biosynthesis) in Rickettsia asiatica.
